# Nicotinate and nicotinamide metabolism - Microvirga terrae
KEGG pathway mtez00760
Organism: Microvirga terrae (Prokaryotes > Bacteria > Alphaproteobacteria > Microvirga)
Genes are placed on KEGG's reference pathway by orthology. The organism may not use every step.
Only part of this genome's gene assignments is listed here.
Class: Metabolism > Metabolism of cofactors and vitamins

Reactions
Nicotinate D-ribonucleotide <=> Deamino-NAD+. ATP + Nicotinate D-ribonucleotide <=> Diphosphate + Deamino-NAD+ (R03005, EC 2.7.7.18). Catalysed by nicotinate-nucleotide adenylyltransferase: HPT29_022550.
Deamino-NAD+ => NAD+. ATP + Deamino-NAD+ + Ammonia <=> AMP + Diphosphate + NAD+ (R00189, EC 6.3.1.5). Catalysed by NAD+ synthase: HPT29_016865.
Succinate semialdehyde => Succinate. Succinate semialdehyde + NAD+ + H2O <=> Succinate + NADH + H+ (R00713, EC 1.2.1.16). Catalysed by succinate-semialdehyde dehydrogenase / glutarate-semialdehyde dehydrogenase: HPT29_006235, HPT29_016400.
Succinate semialdehyde => Succinate. Succinate semialdehyde + NADP+ + H2O <=> Succinate + NADPH + H+ (R00714, EC 1.2.1.16, 1.2.1.79). Catalysed by succinate-semialdehyde dehydrogenase / glutarate-semialdehyde dehydrogenase: HPT29_006235, HPT29_016400.
Nicotinate D-ribonucleotide <=> Nicotinate. Nicotinate D-ribonucleotide + Diphosphate + ADP + Orthophosphate <=> Nicotinate + 5-Phospho-alpha-D-ribose 1-diphosphate + ATP + H2O + H+ (R01724, EC 6.3.4.21). Catalysed by nicotinate phosphoribosyltransferase: pncB (HPT29_006290).
Nicotinate D-ribonucleotide => Nicotinate D-ribonucleoside. Nicotinate D-ribonucleotide + H2O <=> Nicotinate D-ribonucleoside + Orthophosphate (R03346, EC 3.1.3.5). Catalysed by 5'/3'-nucleotidase: surE (HPT29_015185); 5'-nucleotidase / UDP-sugar diphosphatase: HPT29_022120.
Nicotinate D-ribonucleoside <=> Nicotinate. Nicotinate D-ribonucleoside + Orthophosphate <=> Nicotinate + alpha-D-Ribose 1-phosphate + H+ (R02295, EC 2.4.2.1). Catalysed by purine-nucleoside phosphorylase: HPT29_005570.
Deamino-NAD+ => Nicotinate D-ribonucleotide. Deamino-NAD+ + H2O <=> AMP + Nicotinate D-ribonucleotide (R03004, EC 3.6.1.22, 3.6.1.9). Catalysed by NAD+ diphosphatase: nudC (HPT29_005685); nucleoside triphosphate diphosphatase: mazG (HPT29_013080).
Nicotinamide => Nicotinate. Nicotinamide + H2O <=> Nicotinate + Ammonia (R01268, EC 3.5.1.19). Catalysed by nicotinamidase/pyrazinamidase: HPT29_013845.
NAD+ => Nicotinamide D-ribonucleotide. NAD+ + H2O <=> AMP + Nicotinamide D-ribonucleotide (R00103, EC 3.6.1.22, 3.6.1.9). Catalysed by NAD+ diphosphatase: nudC; nucleoside triphosphate diphosphatase: mazG.
Nicotinamide D-ribonucleotide <=> NAD+. ATP + Nicotinamide D-ribonucleotide <=> Diphosphate + NAD+ (R00137, EC 2.7.7.18). Catalysed by nicotinate-nucleotide adenylyltransferase: HPT29_022550.
NAD+ => NADP+. ATP + NAD+ <=> ADP + NADP+ (R00104, EC 2.7.1.23). Catalysed by NAD+ kinase: HPT29_009075.
NAD+ => Nicotinamide. NAD+ + Histone N6-acetyl-L-lysine + H2O <=> Nicotinamide + Histone-L-lysine + O-Acetyl-ADP-ribose + H+ (R10633, EC 2.3.1.286). Catalysed by NAD-dependent protein deacetylase/lipoamidase: HPT29_014185.
NAD+ => Nicotinamide. NAD+ + Protein N6-acetyl-L-lysine + H2O <=> Nicotinamide + Protein lysine + O-Acetyl-ADP-ribose + H+ (R10634, EC 2.3.1.286). Catalysed by NAD-dependent protein deacetylase/lipoamidase: HPT29_014185.
NAD+ <=> NADP+. NADPH + NAD+ + H+ <=> NADP+ + NADH + H+ (R13176, EC 7.1.1.1). Catalysed by proton-translocating NAD(P)+ transhydrogenase subunit alpha: HPT29_021930, HPT29_021935, HPT29_025235; proton-translocating NAD(P)+ transhydrogenase subunit beta: HPT29_021925, HPT29_025240.
Nicotinamide D-ribonucleotide => Nicotinate D-ribonucleotide. Nicotinamide D-ribonucleotide + H2O <=> Nicotinate D-ribonucleotide + Ammonia (R02322, EC 3.5.1.42). Catalysed by nicotinamide-nucleotide amidase: HPT29_013035.
Nicotinamide D-ribonucleotide => Nicotinamide-beta-riboside. Nicotinamide D-ribonucleotide + H2O <=> Nicotinamide-beta-riboside + Orthophosphate (R02323, EC 3.1.3.5). Catalysed by 5'/3'-nucleotidase: surE; 5'-nucleotidase / UDP-sugar diphosphatase: HPT29_022120.
Nicotinamide-beta-riboside <=> Nicotinamide. Nicotinamide-beta-riboside + Orthophosphate <=> Nicotinamide + alpha-D-Ribose 1-phosphate (R02294, EC 2.4.2.1). Catalysed by purine-nucleoside phosphorylase: HPT29_005570.
